One subsystem of EMBL GEMs Sanguibacter keddieii DSM 10542, a genome-scale metabolic model of Sanguibacter keddieii DSM 10542: 18 reactions and 21 genes.
The model file names no subsystems; reactions are grouped by the subsystem or pathway that their identifiers have in BiGG, VMH, KEGG or MetaCyc, so a group may be only a fragment of its pathway.

- 2 H+ [cytosol] + 0.5 O2 [cytosol] + Ubiquinol-8 [cytosol] -> H2O [cytosol] + Ubiquinone-8 [cytosol] + 2 H+ [extracellular space]. Cytochrome oxidase bd (ubiquinol-8: 2 protons), encoded by WP_012866148.1 and WP_012866149.1 and WP_012866150.1 and WP_012866151.1.
- Ubiquinone-8 [cytosol] + D-Glucose [periplasm] + H2O [periplasm] -> Ubiquinol-8 [cytosol] + D-Gluconate [periplasm] + H+ [periplasm]. Glucose dehydrogenase (ubiquinone-8 as acceptor) (periplasm), encoded by WP_012868005.1.
- L-Lactate + Ubiquinone-8 -> Pyruvate + Ubiquinol-8 in the cytosol. L-Lactate dehydrogenase (ubiquinone) (EC 1.1.2.3), encoded by WP_012865541.1 and WP_012865542.1 and WP_012865543.1.
- H2O + Pyruvate + Ubiquinone-8 -> Acetate + CO2 + Ubiquinol-8 in the cytosol. Pyruvate oxidase, encoded by WP_012865182.1.
- L-Lactate + Menaquinone 8 -> Menaquinol 8 + Pyruvate in the cytosol. L-Lactate dehydrogenase (menaquinone) (EC 1.1.2.3), encoded by WP_012865541.1 and WP_012865542.1 and WP_012865543.1.
- H+ + Menaquinone 8 + NADH -> Menaquinol 8 + NAD+ in the cytosol. NADH dehydrogenase (menaquinone-8 & 0 protons), encoded by WP_012865375.1.
- H+ + NADH + Ubiquinone-8 -> NAD+ + Ubiquinol-8 in the cytosol. NADH dehydrogenase (ubiquinone-8 ), encoded by WP_012865375.1.
- 2-Demethylmenaquinone 8 + H+ + NADH -> 2-Demethylmenaquinol 8 + NAD+ in the cytosol. NADH dehydrogenase (demethylmenaquinone-8 & 0 protons), encoded by WP_012865375.1.
- H+ + NADPH + Ubiquinone-8 -> NADP+ + Ubiquinol-8 in the cytosol. NADPH Quinone Reductase (Ubiquinone-8), encoded by WP_012866949.1 or WP_012867219.1.
- H+ + Menaquinone 8 + NADPH -> Menaquinol 8 + NADP+ in the cytosol. NADPH Quinone Reductase (Menaquinone-8), encoded by WP_012866949.1.
- 2-Demethylmenaquinone 8 + H+ + NADPH -> 2-Demethylmenaquinol 8 + NADP+ in the cytosol. NADPH Quinone Reductase (2-Demethylmenaquinone-8), encoded by WP_012866949.1.
- NAD+ + NADPH -> NADH + NADP+ in the cytosol. NAD transhydrogenase (EC 1.6.1.3), encoded by WP_012865804.1 and WP_012865805.1.
- H+ + NADPH + Ubiquinone -> NADP+ + Ubiquinol in the cytosol. QRr, encoded by WP_012865220.1.
- NADH [cytosol] + NADP+ [cytosol] + 2 H+ [extracellular space] -> 2 H+ [cytosol] + NAD+ [cytosol] + NADPH [cytosol]. NAD(P) transhydrogenase (EC 1.6.1.1), encoded by WP_012865804.1 and WP_012865805.1.
- NADH [cytosol] + NADP+ [cytosol] + 2 H+ [periplasm] -> 2 H+ [cytosol] + NAD+ [cytosol] + NADPH [cytosol]. NAD(P) transhydrogenase (periplasm) (EC 1.6.1.1), encoded by WP_012865804.1 and WP_012865805.1.
- H+ + NADPH + Oxidized thioredoxin -> NADP+ + Reduced thioredoxin in the cytosol. Thioredoxin reductase (NADPH) (EC 1.8.1.9), encoded by WP_012865372.1 or WP_012867471.1 or WP_012868745.1.
- 2 H+ [cytosol] + 2 Ferricytochrome c [cytosol] + Ubiquinol [cytosol] -> 2 H+ [extracellular space] + 2 Ferrocytochrome c C42H53FeN8O6S2 [cytosol] + Ubiquinone [cytosol]. CYO1a, encoded by WP_012866572.1 and WP_012866573.1 and WP_012866574.1.
- 0.5 O2 + 2 Ferrocytochrome c C42H53FeN8O6S2 -> H2O + 2 Ferricytochrome c in the cytosol. CYO1b, no gene assigned.

Genes: WP_012866572.1, WP_012866573.1, WP_012866574.1, WP_012866148.1, WP_012866149.1, WP_012866150.1, WP_012866151.1, WP_012868005.1, WP_012865541.1, WP_012865542.1, WP_012865543.1, WP_012865375.1, WP_012866949.1, WP_012867219.1, WP_012865804.1, WP_012865805.1, WP_012865182.1, WP_012865220.1, WP_012865372.1, WP_012867471.1, WP_012868745.1

Subsystem: Oxidative Phosphorylation